Protein lipoylation via exogenous pathway in Alkalibacterium gilvum

Class: Protein modification. Proteins placed by automatic annotation (unreviewed entries).

Sub-pathway: protein N(6)-(lipoyl)lysine from lipoate
Step 1 of 2: lipoate--protein ligase (EC 6.3.1.20). Genes: SAMN04488113_11919 (A0A1H6TQ80)
  L-lysyl-[lipoyl-carrier protein] + (R)-lipoate + ATP = N(6)-[(R)-lipoyl]-L-lysyl-[lipoyl-carrier protein] + AMP + diphosphate + H(+) [RHEA:49288]
